ITGB4
Organism: Canis lupus familiaris

Ligands in cell-cell communication lists:
ECM1: listed by ConnectomeDB2025; inferred from the human pair; PMID 29059156
FLRT2: listed by ConnectomeDB2025; inferred from the human pair; PMID 38587072
IGF1 (Insulin-like growth factor 1): listed by ConnectomeDB2025; inferred from the human pair; PMID 22351760
IGF2: listed by ConnectomeDB2025; inferred from the human pair; PMID 28873464
LAMA1: listed by ConnectomeDB2025; inferred from the human pair; PMID 7699012, 7721947
LAMA2: listed by ConnectomeDB2025; inferred from the human pair; PMID 7721947
LAMA3: listed by ConnectomeDB2025; inferred from the human pair; PMID 16413178, 16571677
LAMA5: listed by ConnectomeDB2025; inferred from the human pair; PMID 16413178
LAMB1: listed by ConnectomeDB2025; inferred from the human pair; PMID 16413178, 7699012, 7721947
LAMB2: listed by ConnectomeDB2025; inferred from the human pair; PMID 16413178, 7721947
LAMB3: listed by ConnectomeDB2025; inferred from the human pair; PMID 16413178
LAMC1: listed by ConnectomeDB2025; inferred from the human pair; PMID 7699012
LAMC2: listed by ConnectomeDB2025; inferred from the human pair; PMID 16413178
LGALS3 (Galectin-3): listed by ConnectomeDB2025; inferred from the human pair; PMID 29549127
NRG1: listed by ConnectomeDB2025; inferred from the human pair; PMID 20682778